CTP biosynthesis via de novo pathway in Methyloceanibacter methanicus

Class: Pyrimidine metabolism. Proteins placed by automatic annotation (unreviewed entries).

Sub-pathway: CTP from UDP
Step 2 of 2: CTP synthase (glutamine hydrolyzing) (EC 6.3.4.2). Genes: pyrG (AUC68_13380, A0A1E3W517)
  UTP + L-glutamine + ATP + H2O = CTP + L-glutamate + ADP + phosphate + 2 H(+) [RHEA:26426]
  L-glutamine + H2O = L-glutamate + NH4(+) [RHEA:15889]
  UTP + NH4(+) + ATP = CTP + ADP + phosphate + 2 H(+) [RHEA:16597]
